A KEGG organism pathway
Organism: Melaminivora jejuensis (Prokaryotes > Bacteria > Betaproteobacteria > Melaminivora)
Derived from the reference map by orthology, which does not show that the pathway is active here.

Reactions
Adipyl-CoA => 5-Carboxy-2-pentenoyl-CoA. Adipyl-CoA + FAD <=> 5-Carboxy-2-pentenoyl-CoA + FADH2 (R06943, EC 1.3.99.-). Catalysed by acyl-CoA dehydrogenase: LVC68_00575.
5-Carboxy-2-pentenoyl-CoA => (3S)-3-Hydroxyadipyl-CoA. 5-Carboxy-2-pentenoyl-CoA + H2O <=> (3S)-3-Hydroxyadipyl-CoA (R06942, EC 4.2.1.17). Catalysed by enoyl-CoA hydratase: LVC68_03265; 3-hydroxyacyl-CoA dehydrogenase / enoyl-CoA hydratase / 3-hydroxybutyryl-CoA epimerase: LVC68_04915.
(3S)-3-Hydroxyadipyl-CoA => 3-Oxoadipyl-CoA. (3S)-3-Hydroxyadipyl-CoA + NAD+ <=> 3-Oxoadipyl-CoA + NADH + H+ (R06941, EC 1.1.1.35). Catalysed by 3-hydroxyacyl-CoA dehydrogenase / enoyl-CoA hydratase / 3-hydroxybutyryl-CoA epimerase: LVC68_04915.

This pathway is Caprolactam degradation - Melaminivora jejuensis.
KEGG pathway mje00930
Class: Metabolism > Xenobiotics biodegradation and metabolism
